Upstream protein: Tnfrsf11b
Organism: Rattus norvegicus (translated from human by orthology)
Modification: phosphorylation
Evidence: text mining, prediction, high-throughput screens or automatic expansion of pathway diagrams; not curated as such by hand; the effect may be indirect
Protein name: Tumor necrosis factor receptor superfamily member 11B

Proteins and sites reported downstream:
1. Nos3: Thr494 [REACH; PMID 35274135]